Pyridoxine 5'-phosphate biosynthesis in Xanthobacter tagetidis

Class: Cofactor biosynthesis. Proteins placed by automatic annotation (unreviewed entries).

Sub-pathway: pyridoxine 5'-phosphate from D-erythrose 4-phosphate
Step 4 of 5: 4-hydroxythreonine-4-phosphate dehydrogenase (EC 1.1.1.262). Genes: pdxA (D9R14_02690, A0A3L7AQQ4)
  4-(phosphooxy)-L-threonine + NAD(+) = 3-amino-2-oxopropyl phosphate + CO2 + NADH [RHEA:32275]
Step 5 of 5: pyridoxine 5'-phosphate synthase (EC 2.6.99.2). Genes: pdxJ (D9R14_22365, A0A3L6ZUV1)
  3-amino-2-oxopropyl phosphate + 1-deoxy-D-xylulose 5-phosphate = pyridoxine 5'-phosphate + phosphate + 2 H2O + H(+) [RHEA:15265]
